L-tyrosine biosynthesis in Ammoniphilus oxalaticus

Class: Amino-acid biosynthesis. Proteins placed by automatic annotation (unreviewed entries).

Sub-pathway: (4-hydroxyphenyl)pyruvate from prephenate (NAD(+) route)
Step 1 of 1: prephenate dehydrogenase (EC 1.3.1.12). Genes: BEP19_01890 (A0A419SN64)
  prephenate + NAD(+) = 3-(4-hydroxyphenyl)pyruvate + CO2 + NADH [RHEA:13869]
